Pyridoxal 5'-phosphate salvage in Microcella putealis

Class: Cofactor metabolism. Proteins placed by automatic annotation (unreviewed entries).

Sub-pathway: pyridoxal 5'-phosphate from pyridoxine 5'-phosphate
Step 1 of 1: pyridoxal 5'-phosphate synthase (EC 1.4.3.5). Genes: pdxH (EV141_0538, A0A4Q7LYP4)
  pyridoxine 5'-phosphate + O2 = pyridoxal 5'-phosphate + H2O2 [RHEA:15149]
  pyridoxamine 5'-phosphate + O2 + H2O = pyridoxal 5'-phosphate + H2O2 + NH4(+) [RHEA:15817]
